Exchange and demand reactions in Roseovarius lutimaris DSM 28463
Subsystem of EMBL GEMs Roseovarius lutimaris DSM 28463, a genome-scale metabolic model of Roseovarius lutimaris DSM 28463. It holds 146 reactions.

Boundary reactions, extracellular space, both ways: D-Glucose; H2O; 2',3'-Cyclic AMP; 2',3'-Cyclic CMP; 2',3'-Cyclic GMP; 2',3'-Cyclic UMP; H+; 2-Phosphoglycolate; L-Leucine; 3-Methylbutanoic acid; L-alanine-D-glutamate-meso-2,6-diaminoheptanedioate; 4-Hydroxybenzaldehyde; 4-Hydroxybenzoate; L-Alanine; Chloride; L-alanine-D-glutamate-meso-2,6-diaminoheptanedioate-D-alanine; 4-Aminobutanoate; Acetoacetate; Acetaldehyde; Acetate; Choline; Phosphate; Ammonium; Acetamide; D-Alanyl-D-alanine; L-Cysteine; D-Alanine; Glycine; L-Threonine; L-Arginine; Allantoin; Cys-Gly; N-Acetyl-D-glucosamine(anhydrous)N-Acetylmuramic acid; D Arabinose; Fe3+; L-Lysine; Ornithine; L-Aspartate; Arsenite; Arsenate; Potassium; L-Proline; Methanol; R R 2 3 Butanediol; Butanesulfonate; Butyrate (n-C4:0); Benzaldehyde; Benzoate; Calcium; Choline sulfate; Magnesium; Mn2+; Co2+; Zinc; Succinate; Formate; Oxalate; CO2; Cu2+; Cu+; O2; L-Glutamate; Diacetyl; Decanoate (n-C10:0); 2-Dehydro-3-deoxy-D-gluconate; Deoxyribose; D-Serine; Ethanolamine; Ethanol; H2; Fe2+; Enterochelin; Fe-enterobactin; D-Fructose; Fumarate; Sn-Glycero-3-phosphocholine; Reduced glutathione; D-Glucuronate; Glycerol 3-phosphate; Glycine betaine; Glycerol 2-phosphate; Glycerol; Oxidized glutathione; Hydrogen peroxide; Guanine; Hydrogen sulfide; Hexanesulfonate; L-Histidine; 4-Hydroxyphenylacetate; Hypoxanthine; Taurine; Isobutyrate; L-Isoleucine; KDO(2)-lipid IV(A); Maltoheptaose; D-Mannose 1-phosphate; Two linked disacharide pentapeptide murein units (uncrosslinked, middle of chain); Two disacharide linked murein units, pentapeptide crosslinked tetrapeptide (A2pm->D-ala) (middle of chain); Two disacharide linked murein units, pentapeptide corsslinked tripeptide (A2pm->A2pm) (middle of chain); Three linked disacharide pentapeptide murein units (uncrosslinked, middle of chain); Three disacharide linked murein units (pentapeptide crosslinked tetrapeptide (A2pm->D-ala) tetrapeptide corsslinked tetrapeptide (A2pm->D-ala)) (middle of chain); Two disacharide linked murein units, tetrapeptide corsslinked tetrapeptide (A2pm->D-ala) (middle of chain); Three disacharide linked murein units (tetrapeptide crosslinked tetrapeptide (A2pm->D-ala) & tetrapeptide corsslinked tetrapeptide (A2pm->D-ala)) (middle of chain); Two linked disacharide pentapeptide and tetrapeptide murein units (uncrosslinked, middle of chain); Two linked disacharide tetrapeptide murein units (uncrosslinked, middle of chain); Two linked disacharide tetrapeptide and tripeptide murein units (uncrosslinked, middle of chain); Two linked disacharide pentapeptide and tripeptide murein units (uncrosslinked, middle of chain); L-Methionine; Molybdate; Undecaprenyl-diphospho-N-acetylmuramoyl-(N-acetylglucosamine)-L-ala-D-glu-meso-2,6-diaminopimeloyl-D-ala-D-ala; Undecaprenyl diphosphate; Methanesulfonate; NMN; Nitrite; N Ribosylnicotinamide C11H15N2O5; Nitrate; Undecaprenyl diphosphate galactose-rhamnose-mannose-abequose-acetyl; Octanoate (n-C8:0); (R)-Pantothenate; Propionate (n-C3:0); L-Prolinylglycine; Putrescine; Pyruvate; Sulfate; L-Valine; Spermidine; D-Ribose; Salmochelin-S4-Fe-III; Salmochelin-S4; Sulfite; Sulfur; D-tartrate; Thiamin; Toluene; Trehalose; Thiosulfate; Undecaprenyl phosphate; Uracil; Xanthine; L-Xylulose.
Boundary reactions, cytosol, leaves the system: 2-Octaprenyl-6-hydroxyphenol; 5'-deoxyribose; Bis-molybdopterin guanine dinucleotide; Heme O; Lipoate (protein bound); Siroheme.